A KEGG organism pathway
Organism: Morganella morganii (Prokaryotes > Bacteria > Enterobacteria > Morganella)
The steps and any description are KEGG's general ones. This genome's genes are matched to them by orthology.

Reaction sequence 1:
1) Acetyl-CoA <=> Acetyl phosphate. Acetyl-CoA + Orthophosphate <=> CoA + Acetyl phosphate (R00230, EC 2.3.1.8). Catalysed by phosphate acetyltransferase: MU9_2567.
2) Acetyl phosphate <=> Acetate. ATP + Acetate <=> ADP + Acetyl phosphate (R00315, EC 2.7.2.1). Catalysed by acetate kinase: MU9_2566.

Reaction sequence 2 (genes listed for only part of it):
1) Acetyl-CoA => Pyruvate. 2 Reduced ferredoxin + Acetyl-CoA + CO2 + 2 H+ <=> 2 Oxidized ferredoxin + Pyruvate + CoA (R01196, EC 1.2.7.1). Catalysed by pyruvate-ferredoxin/flavodoxin oxidoreductase: MU9_1616. Alternatively: Pyruvate + CoA + Oxidized flavodoxin <=> Acetyl-CoA + CO2 + Reduced flavodoxin (R10866, EC 1.2.8.1). Catalysed by pyruvate-ferredoxin/flavodoxin oxidoreductase: MU9_1616.
2) Pyruvate => Phosphoenolpyruvate. ATP + Pyruvate + H2O <=> AMP + Phosphoenolpyruvate + Orthophosphate (R00199, EC 2.7.9.2). Catalysed by pyruvate, water dikinase: MU9_2418.
3) Phosphoenolpyruvate => Oxaloacetate. Orthophosphate + Oxaloacetate <=> H2O + Phosphoenolpyruvate + CO2 (R00345, EC 4.1.1.31). Catalysed by phosphoenolpyruvate carboxylase: MU9_593.
4) Oxaloacetate => (S)-Malate. (S)-Malate + NAD+ <=> Oxaloacetate + NADH + H+ (R00342, EC 1.1.1.37). Catalysed by malate dehydrogenase: MU9_191.
5) (S)-Malate <=> Fumarate. (S)-Malate <=> Fumarate + H2O (R01082, EC 4.2.1.2). Catalysed by fumarate hydratase, class I: MU9_991; fumarate hydratase, class II: MU9_2245.
6) Fumarate <=> Succinate. Quinone + Succinate <=> Hydroquinone + Fumarate (R02164, EC 1.3.5.1). Catalysed by succinate dehydrogenase flavoprotein subunit: MU9_1384; succinate dehydrogenase iron-sulfur subunit: MU9_1385; succinate dehydrogenase cytochrome b subunit: MU9_1382; succinate dehydrogenase membrane anchor subunit: MU9_1383; succinate dehydrogenase flavoprotein subunit: MU9_3427; succinate dehydrogenase iron-sulfur subunit: MU9_3428; succinate dehydrogenase subunit C: MU9_3429; succinate dehydrogenase subunit D: MU9_3430.
7) Succinate => Succinyl-CoA. ATP + Succinate + CoA <=> ADP + Orthophosphate + Succinyl-CoA (R00405, EC 6.2.1.5). Catalysed by succinyl-CoA synthetase alpha subunit: MU9_1389; succinyl-CoA synthetase beta subunit: MU9_1388.
8) Succinyl-CoA => 2-Oxoglutarate. Reaction R01197. No gene is listed for this step.
9) 2-Oxoglutarate => Isocitrate. Isocitrate + NADP+ <=> 2-Oxoglutarate + CO2 + NADPH + H+ (R00267, EC 1.1.1.42). Catalysed by isocitrate dehydrogenase: MU9_2694.
10) Isocitrate => cis-Aconitate. Isocitrate <=> cis-Aconitate + H2O (R01900, EC 4.2.1.3). Catalysed by aconitate hydratase: MU9_2267; aconitate hydratase 2 / 2-methylisocitrate dehydratase: MU9_3034.
11) cis-Aconitate => Citrate. Citrate <=> cis-Aconitate + H2O (R01325, EC 4.2.1.3). Catalysed by aconitate hydratase: MU9_2267; aconitate hydratase 2 / 2-methylisocitrate dehydratase: MU9_3034.
12) Citrate => (3S)-Citryl-CoA. Reaction R01322. No gene is listed for this step.
13) (3S)-Citryl-CoA => Oxaloacetate + Acetyl-CoA. Reaction R00354. No gene is listed for this step.

Further reactions:
* Acetyl-CoA => Malonyl-CoA. ATP + Acetyl-CoA + HCO3- <=> ADP + Orthophosphate + Malonyl-CoA (R00742, EC 6.4.1.2). Catalysed by acetyl-CoA carboxylase, biotin carboxylase subunit: MU9_3380; acetyl-CoA carboxylase carboxyl transferase subunit alpha: MU9_950; acetyl-CoA carboxylase carboxyl transferase subunit beta: MU9_2576; acetyl-CoA carboxylase biotin carboxyl carrier protein: MU9_3379.
* Acetoacetyl-CoA => Acetyl-CoA. 2 Acetyl-CoA <=> CoA + Acetoacetyl-CoA (R00238, EC 2.3.1.9). Catalysed by acetyl-CoA C-acetyltransferase: MU9_369.
* CO2 => Formate. CO2 + Hydrogen <=> Formate (R12754, EC 1.17.98.5). Catalysed by formate dehydrogenase (hydrogenase) / hydrogen-dependent carbon dioxide reductase: MU9_3436, MU9_1580, MU9_3435.
* 10-Formyltetrahydrofolate => 5,10-Methenyltetrahydrofolate. 5,10-Methenyltetrahydrofolate + H2O <=> 10-Formyltetrahydrofolate + H+ (R01655, EC 3.5.4.9). Catalysed by methylenetetrahydrofolate dehydrogenase (NADP+) / methenyltetrahydrofolate cyclohydrolase: MU9_3177.
* 5,10-Methenyltetrahydrofolate => 5,10-Methylenetetrahydrofolate. 5,10-Methylenetetrahydrofolate + NADP+ <=> 5,10-Methenyltetrahydrofolate + NADPH (R01220, EC 1.5.1.5). Catalysed by methylenetetrahydrofolate dehydrogenase (NADP+) / methenyltetrahydrofolate cyclohydrolase: MU9_3177.
* 5,10-Methylenetetrahydrofolate => 5-Methyltetrahydrofolate. 5-Methyltetrahydrofolate + NAD+ <=> 5,10-Methylenetetrahydrofolate + NADH + H+ (R07168, EC 1.5.1.54). Catalysed by methylenetetrahydrofolate reductase (NADH): MU9_596.
* Acetate => Acetyl-CoA. ATP + Acetate + CoA <=> AMP + Diphosphate + Acetyl-CoA (R00235, EC 6.2.1.1). Catalysed by acetyl-CoA synthetase: MU9_394.

Name of this pathway: Carbon fixation pathways in prokaryotes - Morganella morganii
KEGG pathway mmk00720
Class: Metabolism > Energy metabolism

Carbon fixation is an important pathway for autotrophs living in various environments. Plants and cyanobacteria fix CO2 as organic compounds using solar energy mainly by the reductive pentose phosphate cycle (also called Calvin cycle, Calvin-Benson cycle, or Calvin-Benson-Bassham cycle). There are, at least, five additional carbon fixation pathways known to exist in autotrophic bacteria and archaea, which differ in reducing compounds, energy source, and oxygen sensitivity of enzymes. (i) The reductive citric acid cycle (Arnon-Buchanan cycle) is found in microaerophiles and anaerobes, such as green sulfur bacteria. In one complete turn of this cycle, four molecules of CO2 are fixed by the enzymes that are sensitive to oxygen, resulting in the production of one molecule of oxaloacetate, which is itself an intermediate of the cycle. (ii) The reductive acetyl-CoA pathway (Wood-Ljungdahl pathway) is found in strictly anaerobic bacteria and archaea (Proteobacteria, Planctomycetes, Spirochaetes, and Euryarchaeota), some of which are methane-forming. A bifunctional enzyme, carbon monoxide dehydrogenase/acetyl-CoA synthase, catalyzes the reactions from CO2 to CO and from CO2 to a methyl group, and then to generate acetyl-CoA. (iii) The 3-hydroxypropionate bicycle is found in some green non-sulphur bacteria of the family Chloroflexaceae. In one complete turn of this bicycle, three molecules of bicarbonate are converted into one molecule of pyruvate. In addition, this bicycle provides the secondary benefit of useful intermediates for biosynthesis: acetyl-CoA, glyoxylate, and succinyl-CoA. (iv) The hydroxypropionate-hydroxybutyrate cycle is found in aerobic Crenarchaeota, Acidianus, Metallosphaera, and Sulfolobales. Some of the intermediates and the carboxylation reactions are the same as in the 3-hydroxypropionate bicycle. One complete turn of this cycle generates two molecules of acetyl-CoA, one of which is reutilized in the the cycle and the other is removed for cell material biosynthesis. (v) The dicarboxylate-hydroxybutyrate cycle was named after its intermediates: succinate (a kind of dicarboxylate) and hydroxybutyrate. This cycle has been found only in Ignicoccus hospitals, a strictly anaerobic hyperthermophilic archaea. Recent genome study suggests that this cycle may exist in Desulfurococcales (to which Ignicoccus belongs) and Thermoproteales (a taxon close to the origin of archaea). The first half of the cycle, from acetyl-CoA to succinate-CoA, corresponds to the reductive citric acid cycle and the latter half of the cycle, from succinate-CoA to two molecules of acetyl-CoA, corresponds to the hydroxypropionate-hydroxybutyrate cycle.

Modules complete in this genome:
* Phosphate acetyltransferase-acetate kinase pathway, acetyl-CoA => acetate (M00579)
